# Cellular respiration > oxidative phosphorylation > NADH dehydrogenase complex > non-core modules > component NDUFS4/18kDa

Organism: Arabidopsis thaliana
Source: MapMan bin assignment (MapMan store resource 532)

Genes assigned to this bin (1):
- FRO1

Identifier: 2.4.1.4.3
Parent bin: Cellular respiration > oxidative phosphorylation > NADH dehydrogenase complex > non-core modules
